Fructose and mannose metabolism - Chlamydia pecorum PV3056/3
KEGG pathway cpeo00051
Organism: Chlamydia pecorum PV3056/3 (Prokaryotes > Bacteria > Chlamydiota > Chlamydia)
Genes are placed on KEGG's reference pathway by orthology. The organism may not use every step.
Class: Metabolism > Carbohydrate metabolism

[Reactions]
- D-Mannose 6-phosphate <=> D-Mannose 1-phosphate (R01818, EC 5.4.2.8). Catalysed by phosphomannomutase: CPE1_0335.
- D-Fructose 6-phosphate => D-Fructose 1,6-bisphosphate. ATP + D-Fructose 6-phosphate <=> ADP + D-Fructose 1,6-bisphosphate (R00756, EC 2.7.1.11). Catalysed by 6-phosphofructokinase 1: CPE1_0583.
- D-Fructose 6-phosphate <=> D-Fructose 1,6-bisphosphate. Diphosphate + D-Fructose 6-phosphate <=> Orthophosphate + D-Fructose 1,6-bisphosphate (R00764, EC 2.7.1.90). Catalysed by diphosphate-dependent phosphofructokinase: CPE1_0585.
- D-Fructose 1,6-bisphosphate <=> D-Glyceraldehyde 3-phosphate. D-Fructose 1,6-bisphosphate <=> Glycerone phosphate + D-Glyceraldehyde 3-phosphate (R01068, EC 4.1.2.13). Catalysed by fructose-bisphosphate aldolase, class I: CPE1_0484.
- D-Glyceraldehyde 3-phosphate <=> Glycerone phosphate (R01015, EC 5.3.1.1). Catalysed by triosephosphate isomerase (TIM): tpiA (CPE1_0308).
- D-Fructose 1-phosphate <=> Glycerone phosphate + D-Glyceraldehyde (R02568, EC 4.1.2.13). Catalysed by fructose-bisphosphate aldolase, class I: CPE1_0484.
